Organism: Microcaecilia unicolor. Proteins placed by automatic annotation (unreviewed entries).

Sub-pathway: dimethylallyl diphosphate from isopentenyl diphosphate
Step 1 of 1: isopentenyl-diphosphate Delta-isomerase (EC 5.3.3.2). Genes: IDI1 (A0A6P7XGT8)
  isopentenyl diphosphate = dimethylallyl diphosphate [RHEA:23284]

Pathway: dimethylallyl diphosphate biosynthesis (isoprenoid biosynthesis) in Microcaecilia unicolor.
